Organism: Lupinus albus
Source: MapMan bin assignment (PLAZA 5.0)

Condensin I/II complex (4):
Lalb_Chr03g0034121, Lalb_Chr01g0008021, Lalb_Chr01g0008031, Lalb_Chr21g0318701

Condensin I complex (7):
Lalb_Chr02g0156531, Lalb_Chr03g0028581, Lalb_Chr06g0173611, Lalb_Chr06g0173621, Lalb_Chr15g0084951, Lalb_Chr19g0136061, Lalb_Chr19g0136071

Condensin II complex (5):
Lalb_Chr18g0051631, Lalb_Chr18g0054391, Lalb_Chr09g0323571, Lalb_Chr18g0051641, Lalb_Chr20g0117381

MapMan bin: Cell cycle organisation > mitosis and meiosis > chromatin condensation
Identifier: 13.3.1
Parent bin: Cell cycle organisation > mitosis and meiosis
Child terms with annotated genes: Cell cycle organisation > mitosis and meiosis > chromatin condensation > condensin I/II complex (4); Cell cycle organisation > mitosis and meiosis > chromatin condensation > condensin I complex (7); Cell cycle organisation > mitosis and meiosis > chromatin condensation > condensin II complex (5)
